Valine, leucine, and isoleucine metabolism in Acidihalobacter prosperus F5
Subsystem of EMBL GEMs Acidihalobacter prosperus F5, a genome-scale metabolic model of Acidihalobacter prosperus F5. It holds 16 reactions and 12 genes.
The model file names no subsystems; reactions are grouped by the subsystem or pathway that their identifiers have in BiGG, VMH, KEGG or MetaCyc, so a group may be only a fragment of its pathway.

1. Acetolactate synthase (ACLS), EC 2.2.1.6
   H+ + 2 Pyruvate → (S)-2-Acetolactate + CO2  (cytosol)
   Genes: WP_070078766.1 and WP_070080027.1

2. Ketol-acid reductoisomerase (2,3-dihydroxy-3-methylbutanoate) (KARA1), EC 1.1.1.86
   (R)-2,3-Dihydroxy-3-methylbutanoate + Nicotinamide adenine dinucleotide phosphate ⇌ (S)-2-Acetolactate + H+ + Nicotinamide adenine dinucleotide phosphate - reduced  (cytosol)
   Genes: WP_070080026.1

3. Dihydroxy-acid dehydratase (2,3-dihydroxy-3-methylbutanoate) (DHAD1), EC 4.2.1.9
   (R)-2,3-Dihydroxy-3-methylbutanoate → 3-Methyl-2-oxobutanoate + H2O  (cytosol)
   Genes: WP_070077720.1 or WP_070077947.1

4. 2-isopropylmalate synthase (IPPS), EC 2.3.3.13
   3-Methyl-2-oxobutanoate + Acetyl-CoA + H2O → 3-Carboxy-3-hydroxy-4-methylpentanoate + Coenzyme A + H+  (cytosol)
   Genes: WP_070078760.1 or WP_070079679.1

5. 2-isopropylmalate hydratase (IPPMIb), EC 4.2.1.33
   2-Isopropylmaleate + H2O ⇌ 3-Carboxy-3-hydroxy-4-methylpentanoate  (cytosol)
   Genes: WP_070077866.1 and WP_070079921.1

6. Valine transaminase (VALTA), EC 2.6.1.6
   2-Oxoglutarate + L-Valine ⇌ 3-Methyl-2-oxobutanoate + L-Glutamate  (cytosol)
   Genes: WP_070077436.1 or WP_070079684.1

7. Isoleucine transaminase (ILETA), EC 2.6.1.42
   2-Oxoglutarate + L-Isoleucine ⇌ (S)-3-Methyl-2-oxopentanoate + L-Glutamate  (cytosol)
   Genes: WP_070077436.1 or WP_070079684.1

8. Leucine transaminase (LEUTA), EC 2.6.1.67
   2-Oxoglutarate + L-Leucine ⇌ 4-Methyl-2-oxopentanoate + L-Glutamate  (cytosol)
   Genes: WP_070079684.1

9. Leucine transaminase (irreversible) (LEUTAi), EC 2.6.1.67
   4-Methyl-2-oxopentanoate + L-Glutamate → 2-Oxoglutarate + L-Leucine  (cytosol)
   Genes: WP_070077436.1

10. 3-isopropylmalate dehydrogenase (IPMD), EC 1.1.1.85
   3-Carboxy-2-hydroxy-4-methylpentanoate + Nicotinamide adenine dinucleotide → 3-Carboxy-4-methyl-2-oxopentanoate + H+ + Nicotinamide adenine dinucleotide - reduced  (cytosol)

11. 2-Oxo-4-methyl-3-carboxypentanoate decarboxylation (OMCDC), EC 1.1.1.85
   3-Carboxy-4-methyl-2-oxopentanoate + H+ → 4-Methyl-2-oxopentanoate + CO2  (cytosol)
   Genes: none (spontaneous)

12. 3-isopropylmalate dehydratase (IPPMIa), EC 4.2.1.33
   3-Carboxy-2-hydroxy-4-methylpentanoate ⇌ 2-Isopropylmaleate + H2O  (cytosol)
   Genes: WP_070077866.1 and WP_070079921.1

13. L-threonine deaminase (THRD_L), EC 4.3.1.19
   L-Threonine → 2-Oxobutanoate + Ammonium  (cytosol)
   Genes: WP_070077484.1

14. 2-aceto-2-hydroxybutanoate synthase (ACHBS), EC 2.2.1.6
   2-Oxobutanoate + H+ + Pyruvate → (S)-2-Aceto-2-hydroxybutanoate + CO2  (cytosol)
   Genes: WP_070078766.1 and WP_070080027.1

15. Ketol-acid reductoisomerase (2-Acetolactate) (KARA2), EC 1.1.1.86
   (S)-2-Aceto-2-hydroxybutanoate + H+ + Nicotinamide adenine dinucleotide phosphate - reduced ⇌ (R)-2,3-Dihydroxy-3-methylpentanoate + Nicotinamide adenine dinucleotide phosphate  (cytosol)
   Genes: WP_070080026.1

16. Dihydroxy-acid dehydratase (2,3-dihydroxy-3-methylpentanoate) (DHAD2), EC 4.2.1.9
   (R)-2,3-Dihydroxy-3-methylpentanoate → (S)-3-Methyl-2-oxopentanoate + H2O  (cytosol)
   Genes: WP_070077720.1 or WP_070077947.1